Cell cycle - yeast - Lachancea thermotolerans
KEGG pathway lth04111
Organism: Lachancea thermotolerans (Eukaryotes > Fungi > Ascomycetes > Saccharomycetes)
Derived from the reference map by orthology, which does not show that the pathway is active here.
Class: Cellular Processes > Cell growth and death

## Interactions and regulation (reference wiring, genes placed by orthology)
KLTH0F06468g [TTK] activates KLTH0H04774g [MAD1] by phosphorylation.
KLTH0H04774g [MAD1] dissociates from the complex of KLTH0G07700g [MAD2] + KLTH0H06160g [CDC20].
The complex of KLTH0G07700g [MAD2] + KLTH0H06160g [CDC20] activates the complex of KLTH0G07700g [MAD2] + KLTH0H06160g [CDC20] + KLTH0E02134g [BUB3].
The complex of KLTH0G07700g [MAD2] + KLTH0H06160g [CDC20] + KLTH0E02134g [BUB3] inhibits the complex of KLTH0B06820g [APC1] group (KLTH0B06820g [APC1], KLTH0G12342g [APC2], KLTH0C06204g [APC3], KLTH0G13508g [APC4], KLTH0D11572g [APC5], KLTH0C00572g [APC6], KLTH0H00704g [APC8], KLTH0G13002g [APC9], KLTH0G00836g [APC10], KLTH0G16082g [APC11], KLTH0E02244g [SWM1]) + KLTH0H06160g [CDC20].
The complex of KLTH0B06820g [APC1] group + KLTH0H06160g [CDC20] inhibits KLTH0G13618g [PDS1] and KLTH0E08162g [CDH1] by ubiquitination.
KLTH0G13618g [PDS1] inhibits KLTH0E05478g [ESP1].
KLTH0E05478g [ESP1] inhibits the complex of KLTH0H09966g [SMC3] + KLTH0A02706g [SMC1] + KLTH0G16610g [SCC1] + KLTH0E04444g [STAG1_2].
KLTH0E05478g [ESP1] activates KLTH0D09504g [SLK19].
KLTH0D09504g [SLK19] inhibits the complex of KLTH0E06534g [PPP2R2] + KLTH0D02530g [PPP2R1]/KLTH0H02354g [PPP2C].
The complex of KLTH0E06534g [PPP2R2] + KLTH0D02530g [PPP2R1]/KLTH0H02354g [PPP2C] activates KLTH0H09944g [NET1] by dephosphorylation.
KLTH0H09944g [NET1] inhibits KLTH0H13156g [CDC14].
KLTH0H13156g [CDC14] activates KLTH0E08162g [CDH1] and KLTH0G19228g [SIC1] by dephosphorylation.
KLTH0G19228g [SIC1] inhibits the complex of KLTH0E11924g [CDC28] + KLTH0E05192g [CLB2].
The complex of KLTH0H04576g [DDC1] + KLTH0G14960g [MEC3] + KLTH0D00814g [HRAD1] binds KLTH0G14256g [HRAD17].
The complex of KLTH0H04576g [DDC1] + KLTH0G14960g [MEC3] + KLTH0D00814g [HRAD1] activates KLTH0F11198g [MEC1].
KLTH0G14256g [HRAD17] activates KLTH0F11198g [MEC1].
KLTH0B04026g [MCM1] induces expression of KLTH0D01254g [CLN3].
KLTH0B04026g [MCM1] binds KLTH0G04686g [YOX1].
KLTH0G04686g [YOX1] represses expression of KLTH0D01254g [CLN3].
KLTH0G17512g [ERK]/KLTH0H08316g [ERK] activates KLTH0F05082g [FAR1] by phosphorylation.
KLTH0F05082g [FAR1] inhibits the complex of KLTH0E11924g [CDC28] + KLTH0A05632g [CLN2].
The complex of KLTH0E11924g [CDC28] + KLTH0A05632g [CLN2] inhibits KLTH0G19228g [SIC1] and KLTH0E01254g [WHI5] by phosphorylation.
The complex of KLTH0E11924g [CDC28] + KLTH0A05632g [CLN2] activates KLTH0F01826g [SWI6] by phosphorylation.
KLTH0E01254g [WHI5] inhibits the complex of KLTH0F01826g [SWI6] + KLTH0C06270g [SWI4] and the complex of KLTH0F01826g [SWI6] + KLTH0D13970g [MBP1].
The complex of KLTH0F01826g [SWI6] + KLTH0C06270g [SWI4] induces expression of KLTH0A05632g [CLN2].
The complex of KLTH0F01826g [SWI6] + KLTH0C06270g [SWI4] represses expression of KLTH0G04686g [YOX1].
The complex of KLTH0F01826g [SWI6] + KLTH0D13970g [MBP1] induces expression of KLTH0E05170g [CLB5_6].
KLTH0G19228g [SIC1] inhibits the complex of KLTH0E11924g [CDC28] + KLTH0E05170g [CLB5_6].
The complex of KLTH0E11924g [CDC28] + KLTH0E05170g [CLB5_6] activates KLTH0F03784g [CDC6] by phosphorylation.
KLTH0F03784g [CDC6] binds KLTH0D16258g [ORC1] group (KLTH0D16258g [ORC1], KLTH0C07238g [ORC2], KLTH0B03168g [ORC3], KLTH0F18480g [ORC4], KLTH0F02662g [ORC5], KLTH0B05258g [ORC6]).
KLTH0D16258g [ORC1] group binds KLTH0G15268g [MCM5] group (KLTH0G15268g [MCM5], KLTH0E12342g [MCM7], KLTH0H08690g [MCM4], KLTH0H08118g [MCM2], KLTH0C03520g [MCM3], KLTH0G02068g [MCM6]).
KLTH0G15268g [MCM5] group binds KLTH0C03564g [TAH11].
KLTH0C03564g [TAH11] binds KLTH0F03784g [CDC6].
The complex of KLTH0E03784g [SKP1]/KLTH0H02464g [CUL1]/KLTH0F19228g [RBX1] + KLTH0A02750g [CDC4] inhibits KLTH0G19228g [SIC1], KLTH0F05082g [FAR1] and KLTH0F03784g [CDC6] by ubiquitination.
The complex of KLTH0E03784g [SKP1]/KLTH0H02464g [CUL1]/KLTH0F19228g [RBX1] + KLTH0F07546g [GRR1] inhibits KLTH0A05632g [CLN2] by ubiquitination.
The complex of KLTH0B02178g [BUB1] + KLTH0E02134g [BUB3] activates KLTH0H06160g [CDC20] by phosphorylation.
KLTH0E02134g [BUB3] activates the complex of KLTH0G07700g [MAD2] + KLTH0H06160g [CDC20] + KLTH0E02134g [BUB3].
The complex of KLTH0F01936g [LCD1] + KLTH0F11198g [MEC1] activates KLTH0E09944g [RAD9], KLTH0F00484g [MRC1], KLTH0D11242g [RAD53] and KLTH0H10318g [CHEK1] by phosphorylation.
KLTH0H10318g [CHEK1] activates KLTH0G13618g [PDS1] by phosphorylation.
KLTH0E09944g [RAD9] activates KLTH0D11242g [RAD53].
KLTH0E09944g [RAD9] indirectly activates KLTH0H10318g [CHEK1].
KLTH0D11242g [RAD53] activates KLTH0F09988g [CHEK2] by phosphorylation.
KLTH0F09988g [CHEK2] inhibits KLTH0H12144g [RFX1_2_3], KLTH0F10428g [SSN6] and KLTH0A07282g [TUP1].
KLTH0F00484g [MRC1] activates KLTH0D11242g [RAD53].
The complex of KLTH0E11924g [CDC28] + KLTH0D01254g [CLN3] activates KLTH0F01826g [SWI6] by phosphorylation.
The complex of KLTH0E11924g [CDC28] + KLTH0D01254g [CLN3] acts indirectly on the complex of KLTH0E11220g [PHO85] + KLTH0A01584g [PCL1]/KLTH0A05346g [PCL2_9].
The complex of KLTH0E11924g [CDC28] + KLTH0D01254g [CLN3] inhibits KLTH0E01254g [WHI5] by phosphorylation.
The complex of KLTH0H06160g [CDC20] + KLTH0B06820g [APC1] group inhibits KLTH0E05170g [CLB5_6] by ubiquitination.
KLTH0G18282g [CAK1] activates the complex of KLTH0E11924g [CDC28] + KLTH0E05192g [CLB2] by phosphorylation.
KLTH0D08690g [MIH1] activates KLTH0E11924g [CDC28] by dephosphorylation.
KLTH0F11220g [CKS1] binds KLTH0E11924g [CDC28].
KLTH0C10912g [CDC5] inhibits the complex of KLTH0C02992g [BFA1] + KLTH0B04334g [BUB2] by phosphorylation.
The complex of KLTH0C02992g [BFA1] + KLTH0B04334g [BUB2] inhibits KLTH0D16236g [TEM1].
KLTH0D16236g [TEM1] activates KLTH0E16126g [CDC15].
KLTH0E16126g [CDC15] activates KLTH0F12012g [DBF2] by phosphorylation.
KLTH0D02200g [LTE1] activates KLTH0D16236g [TEM1].
KLTH0C01628g [PHO81] inhibits the complex of KLTH0E11220g [PHO85] + KLTH0C11110g [PHO80].
KLTH0C01628g [PHO81] is linked to Orthophosphate (relation type not given).
KLTH0G12980g [CDC45] binds KLTH0G15268g [MCM5] group.
The complex of KLTH0C04862g [DBF4] + KLTH0E15972g [CDC7] activates KLTH0G15268g [MCM5] group by phosphorylation.
The complex of KLTH0E03784g [SKP1]/KLTH0H02464g [CUL1]/KLTH0F19228g [RBX1] + KLTH0A04114g [MET30] inhibits KLTH0F03916g [SWE1] by ubiquitination.
KLTH0F03916g [SWE1] inhibits the complex of KLTH0E11924g [CDC28] + KLTH0E05192g [CLB2] by phosphorylation.
The complex of KLTH0D05566g [HSL1] + KLTH0F11242g [PRMT5] inhibits KLTH0F03916g [SWE1] by phosphorylation.
KLTH0F01672g [GIN4] inhibits KLTH0F03916g [SWE1] by phosphorylation.
The complex of KLTH0B06820g [APC1] group + KLTH0E08162g [CDH1] inhibits KLTH0C10912g [CDC5] and KLTH0E05192g [CLB2] by ubiquitination.
KLTH0C10912g [CDC5] inhibits KLTH0F03916g [SWE1] by phosphorylation.
KLTH0G13684g [FOB1] inhibits KLTH0H09944g [NET1].
The complex of KLTH0F12012g [DBF2] + KLTH0G09900g [MOB1] activates KLTH0H13156g [CDC14] by phosphorylation.

## Genes
KLTH0D01254g: cyclin CLN3 [K06646]
KLTH0E11924g: cyclin-dependent serine/threonine-protein kinase CDC28 [K04563; EC 2.7.11.22]
KLTH0C06270g: SBF complex DNA-binding subunit SWI4 [K06649]
KLTH0F01826g: transcriptional regulator SWI6 [K06648]
KLTH0A05632g: cyclin CLN1 [K06650]
KLTH0G19228g: cyclin-dependent protein serine/threonine kinase inhibiting protein SIC1 [K03085]
KLTH0D13970g: transcription factor MBP1 [K06647]
KLTH0E05170g: KLTH0E05170p [K06651]
KLTH0F03784g: AAA family ATPase CDC6 [K02213]
KLTH0D16258g: origin recognition complex subunit 1 [K02603]
KLTH0C07238g: origin recognition complex subunit 2 [K02604]
KLTH0B03168g: origin recognition complex subunit 3 [K02605]
KLTH0F18480g: origin recognition complex subunit 4 [K02606]
KLTH0F02662g: origin recognition complex subunit 5 [K02607]
KLTH0B05258g: origin recognition complex subunit 6 [K02608]
KLTH0H08118g: MCM DNA helicase complex subunit MCM2 [K02540; EC 5.6.2.3]
KLTH0C03520g: MCM DNA helicase complex subunit MCM3 [K02541; EC 5.6.2.3]
KLTH0H08690g: MCM DNA helicase complex subunit MCM4 [K02212; EC 5.6.2.3]
KLTH0G15268g: MCM DNA helicase complex subunit MCM5 [K02209; EC 5.6.2.3]
KLTH0G02068g: MCM DNA helicase complex subunit MCM6 [K02542; EC 5.6.2.3]
KLTH0E12342g: DNA replication licensing factor MCM7 [K02210; EC 5.6.2.3]
KLTH0C03564g: KLTH0C03564p [K12414]
KLTH0E15972g: serine/threonine protein kinase CDC7 [K02214; EC 2.7.11.1]
KLTH0C04862g: protein serine/threonine kinase activating protein DBF4 [K02309]
KLTH0G12980g: DNA replication initiation factor CDC45 [K06628]
KLTH0B04026g: KLTH0B04026p [K12412]
KLTH0G04686g: KLTH0G04686p [K12411]
KLTH0E01254g: KLTH0E01254p [K12413]
KLTH0G17512g: mitogen-activated serine/threonine-protein kinase KSS1 [K04371; EC 2.7.11.24]
KLTH0H08316g: mitogen-activated serine/threonine-protein kinase FUS3 [K04371; EC 2.7.11.24]
KLTH0F05082g: cyclin-dependent protein serine/threonine kinase inhibiting protein FAR1 [K06652]
KLTH0B06820g: anaphase promoting complex subunit 1 [K03348]
KLTH0G12342g: anaphase promoting complex subunit 2 [K03349]
KLTH0C06204g: anaphase promoting complex subunit CDC27 [K03350]
KLTH0G13508g: anaphase promoting complex subunit 4 [K03351]
KLTH0D11572g: anaphase promoting complex subunit 5 [K03352]
KLTH0C00572g: anaphase promoting complex subunit CDC16 [K03353]
KLTH0H00704g: anaphase promoting complex subunit CDC23 [K03355]
KLTH0G13002g: anaphase promoting complex subunit 9 [K03356]
KLTH0G00836g: anaphase promoting complex subunit DOC1 [K03357]
KLTH0G16082g: anaphase promoting complex subunit 11 [K03358]
KLTH0E02244g: KLTH0E02244p [K12416]
KLTH0H06160g: ubiquitin-protein transferase activating protein CDC20 [K03363]
KLTH0E03784g: SCF ubiquitin ligase subunit SKP1 [K03094]
KLTH0H02464g: cullin CDC53 [K03347]
KLTH0F19228g: SCF ubiquitin ligase complex subunit HRT1 [K03868; EC 2.3.2.32]
KLTH0F07546g: SCF ubiquitin ligase complex subunit GRR1 [K03360]
KLTH0A02750g: SCF ubiquitin ligase complex subunit CDC4 [K03361]
KLTH0A01584g: KLTH0A01584p [K06656]
KLTH0A05346g: cyclin PCL2 [K06657]
KLTH0E11220g: cyclin-dependent serine/threonine-protein kinase PHO85 [K06655; EC 2.7.11.22]
KLTH0C01628g: KLTH0C01628p [K06653]
KLTH0C11110g: KLTH0C11110p [K06654]
KLTH0F09636g: KLTH0F09636p [K02646]
KLTH0H01694g: KLTH0H01694p [K06659]
KLTH0F06468g: serine/threonine/tyrosine protein kinase MPS1 [K08866; EC 2.7.12.1]
KLTH0H04774g: coiled-coil domain-containing protein MAD1 [K06679]
KLTH0G07700g: spindle checkpoint protein MAD2 [K02537]
KLTH0B02178g: KLTH0B02178p [K02178; EC 2.7.11.1]
KLTH0E02134g: KLTH0E02134p [K02180]
KLTH0F13992g: KLTH0F13992p [K02307]
KLTH0H10318g: serine/threonine protein kinase CHK1 [K02216; EC 2.7.11.1]
KLTH0G13618g: securin [K02627]
KLTH0E05478g: separase [K02365; EC 3.4.22.49]
KLTH0D09504g: KLTH0D09504p [K12575]
KLTH0E06534g: protein phosphatase 2A regulatory subunit CDC55 [K04354]
KLTH0H02354g: phosphoprotein phosphatase 2A catalytic subunit PPH22 [K04382; EC 3.1.3.16]
KLTH0D02530g: protein phosphatase 2A structural subunit TPD3 [K03456]
KLTH0G13684g: replication fork barrier binding protein FOB1 [K12577]
KLTH0H09944g: KLTH0H09944p [K06687]
KLTH0C10912g: polo kinase CDC5 [K06660; EC 2.7.11.21]
KLTH0C02992g: KLTH0C02992p [K02181]
KLTH0B04334g: KLTH0B04334p [K02179]
KLTH0D02200g: mitotic regulator LTE1 [K06681]
KLTH0D16236g: Ras family GTPase TEM1 [K06682]
KLTH0E16126g: serine/threonine protein kinase CDC15 [K06683; EC 2.7.11.1]
KLTH0F12012g: KLTH0F12012p [K06684; EC 2.7.11.-]
KLTH0G09900g: KLTH0G09900p [K06685]
KLTH0H13156g: phosphoprotein phosphatase CDC14 [K06639; EC 3.1.3.16, 3.1.3.48]
KLTH0E08162g: KLTH0E08162p [K03364]
KLTH0E05192g: KLTH0E05192p [K23469]
KLTH0D08690g: KLTH0D08690p [K02555; EC 3.1.3.48]
KLTH0G18282g: cyclin-dependent protein kinase-activating kinase CAK1 [K06667; EC 2.7.11.22]
KLTH0F11220g: cyclin-dependent protein kinase regulatory subunit CKS1 [K02219]
KLTH0F03916g: tyrosine protein kinase SWE1 [K03114; EC 2.7.11.1]
KLTH0A04114g: ubiquitin-binding SDF ubiquitin ligase complex subunit MET30 [K10259]
KLTH0D05566g: protein kinase HSL1 [K02515; EC 2.7.11.-]
KLTH0F11242g: protein arginine N-methyltransferase [K02516; EC 2.1.1.320]
KLTH0F01672g: protein kinase GIN4 [K06668; EC 2.7.11.-]
KLTH0G14960g: KLTH0G14960p [K02544]
KLTH0H04576g: KLTH0H04576p [K06663]
KLTH0D00814g: KLTH0D00814p [K02830; EC 3.1.11.2]
KLTH0G14256g: KLTH0G14256p [K06662]
KLTH0F11198g: protein kinase MEC1 [K02543]
KLTH0F01936g: KLTH0F01936p [K12578]
KLTH0E09944g: chromatin-binding protein RAD9 [K06661]
KLTH0F00484g: chromatin-modulating protein MRC1 [K11272]
KLTH0D11242g: serine/threonine/tyrosine protein kinase RAD53 [K02831; EC 2.7.11.-]
KLTH0F09988g: serine/threonine protein kinase DUN1 [K06641; EC 2.7.11.1]
KLTH0H12144g: KLTH0H12144p [K09173]
KLTH0F10428g: transcription regulator CYC8 [K06665]
KLTH0A07282g: chromatin-silencing transcriptional regulator TUP1 [K06666]
KLTH0A02706g: cohesin subunit SMC1 [K06636]
KLTH0H09966g: cohesin subunit SMC3 [K06669]
KLTH0G16610g: kleisin alpha [K06670]
KLTH0E04444g: KLTH0E04444p [K06671]
KLTH0F08844g: cohesin-loading factor complex subunit SCC2 [K06672]
KLTH0H07524g: cohesin-loading factor complex subunit SCC4 [K06673]
KLTH0E04774g: condensin subunit SMC2 [K06674]
KLTH0G13750g: condensin subunit SMC4 [K06675]
KLTH0C05764g: condensin subunit BRN1 [K06676]
KLTH0G15378g: condensin subunit YCS4 [K06677]
KLTH0E03850g: condensin subunit YCG1 [K06678]
